One subsystem of AGORA2 Lactobacillus gasseri MV 22, a genome-scale metabolic model of Lactobacillus gasseri MV 22, version 2.01: 12 reactions and 15 genes.
Reactions are grouped by the subsystem they have in other AGORA2 strains.

1. acetaldehyde dehydrogenase (acetylating), EC 1.2.1.10
   Acetaldehyde + CoA + NAD+ ⇌ Acetyl-CoA + H+ + NADH  (cytoplasm)
   Genes: Lactobacillus_gasseri_MV_22__.RAST.CDS.300

2. phosphotransacetylase, EC 2.3.1.8
   Acetyl-CoA + phosphate ⇌ Acetyl phosphate + CoA  (cytoplasm)
   Genes: Lactobacillus_gasseri_MV_22__.RAST.CDS.547 or Lactobacillus_gasseri_MV_22__.RAST.CDS.546

3. acetate kinase, EC 2.7.2.1
   Acetate + ATP ⇌ Acetyl phosphate + ADP  (cytoplasm)
   Genes: Lactobacillus_gasseri_MV_22__.RAST.CDS.1340 or Lactobacillus_gasseri_MV_22__.RAST.CDS.577

4. alcohol dehydrogenase (glycerol), EC 1.1.1.1
   D-Glyceraldehyde + H+ + NADH ⇌ Glycerol + NAD+  (cytoplasm)
   Genes: Lactobacillus_gasseri_MV_22__.RAST.CDS.300 or Lactobacillus_gasseri_MV_22__.RAST.CDS.2204 or Lactobacillus_gasseri_MV_22__.RAST.CDS.2202

5. D-Lactate dehydrogenase irreversible, EC 1.1.2.4, 1.1.2.5
   2 Ferricytochrome c + D-lactate → 2 Ferrocytochrome C + 2 H+ + Pyruvate  (cytoplasm)
   Genes: Lactobacillus_gasseri_MV_22__.RAST.CDS.1982

6. D-Lactate Dehydrogenase, EC 1.1.1.28
   D-lactate + NAD+ ⇌ H+ + NADH + Pyruvate  (cytoplasm)
   Genes: Lactobacillus_gasseri_MV_22__.RAST.CDS.1982

7. pyruvate oxidase, EC 1.2.3.3
   H+ + O2 + phosphate + Pyruvate → Acetyl phosphate + CO2 + Hydrogen peroxide  (cytoplasm)
   Genes: Lactobacillus_gasseri_MV_22__.RAST.CDS.2045

8. D-lactate dehydrogenase, EC 1.1.2.4
   D-lactate + Ubiquinone-8 → Pyruvate + Ubiquinol-8  (cytoplasm)
   Genes: Lactobacillus_gasseri_MV_22__.RAST.CDS.1982

9. L-Lactate dehydrogenase, irreversible
   2 Ferricytochrome c + L-lactate → 2 Ferrocytochrome C + 2 H+ + Pyruvate  (cytoplasm)
   Genes: Lactobacillus_gasseri_MV_22__.RAST.CDS.1030 or Lactobacillus_gasseri_MV_22__.RAST.CDS.1530 or Lactobacillus_gasseri_MV_22__.RAST.CDS.1529 or Lactobacillus_gasseri_MV_22__.RAST.CDS.2095 or Lactobacillus_gasseri_MV_22__.RAST.CDS.321

10. L-Lactate dehydrogenase (ubiquinone), EC 1.1.2.3
   L-lactate + Ubiquinone-8 → Pyruvate + Ubiquinol-8  (cytoplasm)
   Genes: Lactobacillus_gasseri_MV_22__.RAST.CDS.1529 or Lactobacillus_gasseri_MV_22__.RAST.CDS.1530 or Lactobacillus_gasseri_MV_22__.RAST.CDS.1030 or Lactobacillus_gasseri_MV_22__.RAST.CDS.321 or Lactobacillus_gasseri_MV_22__.RAST.CDS.2095

11. L-Lactate dehydrogenase (menaquinone), EC 1.1.2.3
   L-lactate + Menaquinone 8 → Menaquinol 8 + Pyruvate  (cytoplasm)
   Genes: Lactobacillus_gasseri_MV_22__.RAST.CDS.1530 or Lactobacillus_gasseri_MV_22__.RAST.CDS.1529 or Lactobacillus_gasseri_MV_22__.RAST.CDS.1030 or Lactobacillus_gasseri_MV_22__.RAST.CDS.321 or Lactobacillus_gasseri_MV_22__.RAST.CDS.2095

12. phosphoenolpyruvate carboxylase, reversible, EC 4.1.1.31
   H+ + Oxaloacetate + phosphate ⇌ CO2 + H2O + Phosphoenolpyruvate  (cytoplasm)
   Genes: Lactobacillus_gasseri_MV_22__.RAST.CDS.774

Subsystem: Pyruvate metabolism